Organism: Confluentibacter flavum. Proteins placed by automatic annotation (unreviewed entries).

Member: beta-ketoacyl-[acyl-carrier-protein] synthase III (EC 2.3.1.180). Genes: fabH (CSW08_10485, A0A2N3HJ95), fabH (CSW08_00315, A0A2N3HPU1)
  malonyl-[ACP] + acetyl-CoA + H(+) = 3-oxobutanoyl-[ACP] + CO2 + CoA [RHEA:12080]
Member: 3-oxoacyl-[acyl-carrier-protein] reductase (EC 1.1.1.100). Genes: fabG (CSW08_10530, A0A2N3HIZ1)
  a (3R)-hydroxyacyl-[ACP] + NADP(+) = a 3-oxoacyl-[ACP] + NADPH + H(+) [RHEA:17397]
Member: beta-ketoacyl-[acyl-carrier-protein] synthase I (EC 2.3.1.41); beta-ketoacyl-[acyl-carrier-protein] synthase II (EC 2.3.1.179). Genes: fabF (CSW08_05735, A0A2N3HLZ5)
  a fatty acyl-[ACP] + malonyl-[ACP] + H(+) = a 3-oxoacyl-[ACP] + holo-[ACP] + CO2 [RHEA:22836]
  (9Z)-hexadecenoyl-[ACP] + malonyl-[ACP] + H(+) = 3-oxo-(11Z)-octadecenoyl-[ACP] + holo-[ACP] + CO2 [RHEA:55040]
Other members. Genes: CSW08_10490 (A0A2N3HJL9), acpP (CSW08_05740, A0A2N3HLT6)

Pathway: fatty acid biosynthesis (lipid metabolism) in Confluentibacter flavum.
